superpathway of guanosine nucleotides de novo biosynthesis I

Organism: Panicum virgatum
Source: SwitchgrassCyc enzyme list, placed on PMN pathways by enzyme name (computationally predicted pathway/genome database)

Identifier: PWY-7228
Pathway class: Purine Nucleotide De Novo Biosynthesis
Sub-pathways: guanosine deoxyribonucleotides de novo biosynthesis I; guanosine ribonucleotides de novo biosynthesis
Linked pathways: IMP -> Inosine-5'-phosphate Biosynthesis
Evidence in the reference record: computational

Reaction steps:
[guanosine ribonucleotides de novo biosynthesis]
1. IMP + H2O + NAD+ <=> XMP + NADH + H+ (EC 1.1.1.205; IMP-DEHYDROG-RXN)
   enzyme: inosine 5'-monophosphate dehydrogenase, encoded by Pavir.2KG047332, Pavir.9KG313842, Pavir.2NG036138, Pavir.9NG083500
2. XMP + H2O + L-glutamine + ATP => 2 H+ + L-glutamate + GMP + diphosphate + AMP (EC 6.3.5.2; GMP-SYN-GLUT-RXN)
   enzyme: xanthosine-5'-phosphate:L-glutamine amido-ligase (AMP-forming), encoded by Pavir.6NG218300, Pavir.6KG151712, Pavir.6KG258700
3. ATP + GMP <=> ADP + GDP (EC 2.7.4.8; GUANYL-KIN-RXN)
   enzyme: guanylate kinase, encoded by Pavir.6NG071200, Pavir.3NG221200, Pavir.9KG424200, Pavir.3KG459500, Pavir.8NG135001, Pavir.9NG356500, Pavir.9NG609000
4. ATP + GDP => ADP + GTP (EC 2.7.4.6; GDPKIN-RXN)
   no enzyme is linked to this step in the database
[guanosine deoxyribonucleotides de novo biosynthesis I]
5. GDP + a reduced thioredoxin => dGDP + an oxidized thioredoxin + H2O (EC 1.17.4.1; GDPREDUCT-RXN)
   enzyme: ribonucleoside-diphosphate reductase, encoded by Pavir.7KG224900, Pavir.4KG059900, Pavir.4KG187000, Pavir.2KG365310, Pavir.1NG501100, Pavir.9KG413775, Pavir.9KG344932, Pavir.1KG524300, Pavir.7NG217817, Pavir.7NG293034, Pavir.5KG386414, Pavir.5KG386421, Pavir.4NG065083, Pavir.4NG114600
6. ATP + dGDP => ADP + dGTP (EC 2.7.4.6; DGDPKIN-RXN)
   no enzyme is linked to this step in the database

Genes (28): Pavir.2KG047332, Pavir.9KG313842, Pavir.2NG036138, Pavir.9NG083500, Pavir.6NG218300, Pavir.6KG151712, Pavir.6KG258700, Pavir.6NG071200, Pavir.3NG221200, Pavir.9KG424200, Pavir.3KG459500, Pavir.8NG135001, Pavir.9NG356500, Pavir.9NG609000, Pavir.7KG224900, Pavir.4KG059900, Pavir.4KG187000, Pavir.2KG365310, Pavir.1NG501100, Pavir.9KG413775, Pavir.9KG344932, Pavir.1KG524300, Pavir.7NG217817, Pavir.7NG293034, Pavir.5KG386414, Pavir.5KG386421, Pavir.4NG065083, Pavir.4NG114600
